Triacylglycerol biosynthesis in Cephalotus follicularis

Class: Glycerolipid metabolism. Proteins placed by automatic annotation (unreviewed entries).

Member: diacylglycerol O-acyltransferase (EC 2.3.1.20); long-chain-alcohol O-fatty-acyltransferase (EC 2.3.1.75). Genes: CFOL_v3_09712 (A0A1Q3BEF0), CFOL_v3_24056 (A0A1Q3CK04), CFOL_v3_24055 (A0A1Q3CK68), CFOL_v3_27244 (A0A1Q3CU78)
  an acyl-CoA + a 1,2-diacyl-sn-glycerol = a triacyl-sn-glycerol + CoA [RHEA:10868]
  a long chain fatty alcohol + a fatty acyl-CoA = a long-chain alcohol wax ester + CoA [RHEA:38443]
Other members. Genes: CFOL_v3_24865 (A0A1Q3CMD2)
